A KEGG organism pathway
Organism: Geobacter metallireducens (Prokaryotes > Bacteria > Thermodesulfobacteriota > Geobacter)
The steps and any description are KEGG's general ones. This genome's genes are matched to them by orthology.

## Reaction sequence 1
1. D-Fructose 6-phosphate <=> D-Mannose 6-phosphate. D-Mannose 6-phosphate <=> D-Fructose 6-phosphate (R00772, EC 5.3.1.8). Catalysed by mannose-6-phosphate isomerase: Gmet_2471.
2. D-Mannose 6-phosphate <=> D-Mannose 1-phosphate (R01818, EC 5.4.2.8). Catalysed by mannose-1-phosphate guanylyltransferase / phosphomannomutase: Gmet_3178.
3. D-Mannose 1-phosphate => GDP-mannose. GTP + D-Mannose 1-phosphate <=> Diphosphate + GDP-mannose (R00885, EC 2.7.7.13). Catalysed by mannose-1-phosphate guanylyltransferase: Gmet_1104; mannose-1-phosphate guanylyltransferase / phosphomannomutase: Gmet_3178.

## Reaction sequence 2
1. GDP-mannose => GDP-4-dehydro-6-deoxy-D-mannose. GDP-mannose <=> GDP-4-dehydro-6-deoxy-D-mannose + H2O (R00888, EC 4.2.1.47). Catalysed by GDPmannose 4,6-dehydratase: gmd-1 (Gmet_1311), gmd-2 (Gmet_1488).
2. GDP-4-dehydro-6-deoxy-D-mannose => GDP-L-fucose. GDP-L-fucose + NADP+ <=> GDP-4-dehydro-6-deoxy-D-mannose + NADPH + H+ (R05692, EC 1.1.1.271). Catalysed by GDP-L-fucose synthase: fcl (Gmet_1312).

## Further reactions
- D-Fructose => D-Fructose 6-phosphate. ATP + D-Fructose <=> ADP + D-Fructose 6-phosphate (R00760, EC 2.7.1.4). Catalysed by fructokinase: mak (Gmet_2805).
- D-Fructose 6-phosphate => D-Fructose 1,6-bisphosphate. ATP + D-Fructose 6-phosphate <=> ADP + D-Fructose 1,6-bisphosphate (R00756, EC 2.7.1.11). Catalysed by 6-phosphofructokinase 1: pfk-2 (Gmet_0938); ATP-dependent phosphofructokinase / diphosphate-dependent phosphofructokinase: pfk-1 (Gmet_1640).
- D-Fructose 1,6-bisphosphate => D-Fructose 6-phosphate. D-Fructose 1,6-bisphosphate + H2O <=> D-Fructose 6-phosphate + Orthophosphate (R00762, EC 3.1.3.11). Catalysed by fructose-1,6-bisphosphatase I: fbp (Gmet_1921).
- D-Fructose 6-phosphate <=> D-Fructose 1,6-bisphosphate. Diphosphate + D-Fructose 6-phosphate <=> Orthophosphate + D-Fructose 1,6-bisphosphate (R00764, EC 2.7.1.90). Catalysed by ATP-dependent phosphofructokinase / diphosphate-dependent phosphofructokinase: pfk-1.
- D-Fructose 1,6-bisphosphate <=> D-Glyceraldehyde 3-phosphate. D-Fructose 1,6-bisphosphate <=> Glycerone phosphate + D-Glyceraldehyde 3-phosphate (R01068, EC 4.1.2.13). Catalysed by fructose-bisphosphate aldolase, class II: Gmet_1761, Gmet_2383.
- D-Glyceraldehyde 3-phosphate <=> Glycerone phosphate (R01015, EC 5.3.1.1). Catalysed by triosephosphate isomerase (TIM): tpi (Gmet_1948).
- D-Fructose 1-phosphate <=> Glycerone phosphate + D-Glyceraldehyde (R02568, EC 4.1.2.13). Catalysed by fructose-bisphosphate aldolase, class II: Gmet_1761, Gmet_2383.
- D-Mannose => D-Mannose 6-phosphate. Protein N(pi)-phospho-L-histidine + D-Mannose <=> Protein histidine + D-Mannose 6-phosphate (R02630, EC 2.7.1.191). Catalysed by mannose PTS system EIIA component: Gmet_1287.
- D-Allose 6-phosphate <=> D-Allulose 6-phosphate (R09030, EC 5.3.1.6). Catalysed by ribose 5-phosphate isomerase B: rpiB-1 (Gmet_1604), rpiB-2 (Gmet_2621).

This pathway is Fructose and mannose metabolism - Geobacter metallireducens.
KEGG pathway gme00051
Class: Metabolism > Carbohydrate metabolism

## Modules complete in this genome
- GDP-L-Fuc biosynthesis, GDP-Man => GDP-L-Fuc (M01016)
- GDP-Man biosynthesis, Fru-6P => GDP-Man (M01000)
